GDP-L-fucose biosynthesis via de novo pathway in Vireo altiloquus

Class: Nucleotide-sugar biosynthesis. Proteins placed by automatic annotation (unreviewed entries).

Sub-pathway: GDP-L-fucose from GDP-alpha-D-mannose
Step 1 of 2: GDP-mannose 4,6-dehydratase (EC 4.2.1.47). Genes: Gmds (VIRALT_R00505, A0A7K5LCM1)
  GDP-alpha-D-mannose = GDP-4-dehydro-alpha-D-rhamnose + H2O [RHEA:23820]

Not placed at a step:
Other members. Genes: Tsta3 (VIRALT_R10283, A0A7K5KPU9)
